Organism: Acinetobacter pragensis. Proteins placed by automatic annotation (unreviewed entries).

Sub-pathway: isocitrate from oxaloacetate
Step 1 of 2: citrate synthase (unknown stereospecificity) (EC 2.3.3.16); citrate (Si)-synthase (EC 2.3.3.1). Genes: gltA (AZH43_04205, A0A151XXX3)
  oxaloacetate + acetyl-CoA + H2O = citrate + CoA + H(+) [RHEA:16845]
Step 1 of 2: citrate synthase (unknown stereospecificity) (EC 2.3.3.16); citrate (Si)-synthase (EC 2.3.3.1); 2-methylcitrate synthase (EC 2.3.3.5). Genes: AZH43_09765 (A0A151Y343)
  oxaloacetate + acetyl-CoA + H2O = citrate + CoA + H(+) [RHEA:16845]
  propanoyl-CoA + oxaloacetate + H2O = (2S,3S)-2-methylcitrate + CoA + H(+) [RHEA:23780]
Step 2 of 2: aconitate hydratase (EC 4.2.1.3); 2-methylisocitrate dehydratase (EC 4.2.1.99). Genes: AZH43_03690 (A0A151XXM4)
  citrate = D-threo-isocitrate [RHEA:10336]
  (2S,3R)-3-hydroxybutane-1,2,3-tricarboxylate = 2-methyl-cis-aconitate + H2O [RHEA:17941]

Sub-pathway: succinate from succinyl-CoA (ligase route)
Step 1 of 1: succinate--CoA ligase (ADP-forming) (EC 6.2.1.5); succinate--CoA ligase (GDP-forming) (EC 6.2.1.4). Genes: sucC (AZH43_04245, A0A151XXG4), sucD (AZH43_04250, A0A151XXH7)
  succinate + ATP + CoA = succinyl-CoA + ADP + phosphate [RHEA:17661]
  GTP + succinate + CoA = succinyl-CoA + GDP + phosphate [RHEA:22120]

Sub-pathway: fumarate from succinate (eukaryal route)
Step 1 of 1: succinate dehydrogenase (EC 1.3.5.1). Genes: AZH43_04220 (A0A151XXQ6)
  a quinone + succinate = fumarate + a quinol [RHEA:40523]

Sub-pathway: (S)-malate from fumarate
Step 1 of 1: fumarate hydratase (EC 4.2.1.2). Genes: fumC (AZH43_07150, A0A151Y5B3)
  (S)-malate = fumarate + H2O [RHEA:12460]

Not placed at a step:
Other members. Genes: AZH43_04215 (A0A151XXM3)

Pathway: tricarboxylic acid cycle (carbohydrate metabolism) in Acinetobacter pragensis.
